NAD(+) biosynthesis in Flagellimonas lutaonensis

Class: Cofactor biosynthesis. Proteins placed by automatic annotation (unreviewed entries).

Sub-pathway: quinolinate from L-kynurenine
Step 1 of 3: kynurenine 3-monooxygenase (EC 1.14.13.9). Genes: kmo (VC82_2174, A0A0D5YTV9)
  L-kynurenine + NADPH + O2 + H(+) = 3-hydroxy-L-kynurenine + NADP(+) + H2O [RHEA:20545]
Step 2 of 3: kynureninase (EC 3.7.1.3). Genes: kynU (VC82_2165, A0A0D5YV83)
  3-hydroxy-L-kynurenine + H2O = 3-hydroxyanthranilate + L-alanine + H(+) [RHEA:25143]
  L-kynurenine + H2O = anthranilate + L-alanine + H(+) [RHEA:16813]
Step 3 of 3: 3-hydroxyanthranilate 3,4-dioxygenase (EC 1.13.11.6). Genes: nbaC (VC82_1217, A0A0D5YRF2)
  3-hydroxyanthranilate + O2 = (2Z,4Z)-2-amino-3-carboxymuconate 6-semialdehyde [RHEA:17953]

Sub-pathway: nicotinate D-ribonucleotide from quinolinate
Step 1 of 1: nicotinate-nucleotide diphosphorylase (carboxylating) (EC 2.4.2.19). Genes: VC82_35 (A0A0D5YNE4)
  nicotinate beta-D-ribonucleotide + CO2 + diphosphate = quinolinate + 5-phospho-alpha-D-ribose 1-diphosphate + 2 H(+) [RHEA:12733]

Sub-pathway: deamido-NAD(+) from nicotinate D-ribonucleotide
Step 1 of 1: nicotinate-nucleotide adenylyltransferase (EC 2.7.7.18). Genes: nadD (VC82_1560, A0A0D5YTF1)
  nicotinate beta-D-ribonucleotide + ATP + H(+) = deamido-NAD(+) + diphosphate [RHEA:22860]

Sub-pathway: NAD(+) from deamido-NAD(+) (ammonia route)
Step 1 of 1: NAD(+) synthase (EC 6.3.1.5). Genes: VC82_2091 (A0A0D5YUV8)
  deamido-NAD(+) + NH4(+) + ATP = AMP + diphosphate + NAD(+) + H(+) [RHEA:21188]
